MapMan bin: RNA biosynthesis > RNA polymerase II-dependent transcription > transcription initiation > TATA box-binding protein (TBP) regulation > NC2 regulator heterodimer > component alpha
Species: Eragrostis curvula
Database: MapMan bin assignment (PLAZA 5.0)
Identifier: 15.3.3.6.1.1
Parent bin: RNA biosynthesis > RNA polymerase II-dependent transcription > transcription initiation > TATA box-binding protein (TBP) regulation > NC2 regulator heterodimer

Genes assigned to this bin (2):
- EJB05_27156
- EJB05_36182
